IMP biosynthesis via salvage pathway in Desulfobulbus oralis

Class: Purine metabolism. Proteins placed by automatic annotation (unreviewed entries).

Sub-pathway: IMP from hypoxanthine
Step 1 of 1: hypoxanthine phosphoribosyltransferase (EC 2.4.2.8). Genes: CAY53_04385 (A0A2L1GRH0)
  IMP + diphosphate = hypoxanthine + 5-phospho-alpha-D-ribose 1-diphosphate [RHEA:17973]
  GMP + diphosphate = guanine + 5-phospho-alpha-D-ribose 1-diphosphate [RHEA:25424]
